A KEGG organism pathway
Organism: Harpia harpyja (harpy eagle) (Eukaryotes > Animals > Birds > Accipitriformes)
Derived from the reference map by orthology, which does not show that the pathway is active here.
Only part of this genome's gene assignments is listed here.

## Interactions and regulation (reference wiring, genes placed by orthology)
- Key: -> activation, -| inhibition, => induced expression, =| repressed expression, --- binding, -+- dissociation, ..> indirect effect, -/- lost interaction, ... state change.
- Leukotriene B4/8(S)-HETE -> PPARA (phosphorylation)
- 9-cis-Retinoic acid -> RXRA/RXRG (phosphorylation)
- the complex of PPARA + RXRA/RXRG => HMGCS1/HMGCS2/128136281 [HMGCS]; APOA1; 128146507 [APOA2]; APOC3; APOA5; PLTP; ME1/ME3; SCD5/SCD/128147042 [SCD]; 128152955 [FADS2]; 128142270 [CYP7A1]; 128151212 [CYP8B1]; NR1H3; DBI; FABP1; SLC27A1/SLC27A4; LPL; ACSL1 group (ACSL1, ACSL5, ACSL3, ACSL4, ACSL6, ACSBG2, ACSBG1); EHHADH; ACAA1; SCP2; ACOX3/ACOX1/ACOX2; CPT1A/CPT1B; CPT2; ACADM
- the complex of PPARD + RXRA/RXRG => FABP3; CPT1A/CPT1B; ACADL; LPL; ACOX3/ACOX1/ACOX2; ILK; PDPK1; UBB/UBC
- 9(S)-HODE/13(S)-HODE -> PPARG (phosphorylation)
- the complex of PPARG + RXRA/RXRG => SCD5/SCD/128147042 [SCD]; NR1H3; 128144331 [CYP27A1]; SLC27A1/SLC27A4; CD36; LPL; ACSL1 group; CPT1A/CPT1B; PLIN1; ADIPOQ; SORBS1; 128153326 [MMP1]; PCK2/PCK1; GK

## Genes
- ME1 (128139367): malate dehydrogenase (oxaloacetate-decarboxylating)(NADP+) [K00029; EC 1.1.1.40]
- ME3 (128153480): malate dehydrogenase (oxaloacetate-decarboxylating)(NADP+) [K00029; EC 1.1.1.40]
- ACOX3 (128138889): acyl-CoA oxidase [K00232; EC 1.3.3.6]
- ACOX1 (128150677): acyl-CoA oxidase [K00232; EC 1.3.3.6]
- ACADM (128147741): medium-chain specific acyl-CoA dehydrogenase, mitochondrial isoform X1 [K00249; EC 1.3.8.7]
- ACADL (128144117): long-chain-acyl-CoA dehydrogenase [K00255; EC 1.3.8.8]
- 128144331: cholestanetriol 26-monooxygenase [K00488; EC 1.14.15.15]
- 128142270: cholesterol 7alpha-monooxygenase [K00489; EC 1.14.14.23]
- SCD5 (128135030): stearoyl-CoA desaturase (Delta-9 desaturase) [K00507; EC 1.14.19.1]
- SCD (128147040): stearoyl-CoA desaturase (Delta-9 desaturase) [K00507; EC 1.14.19.1]
- 128147042: stearoyl-CoA desaturase (Delta-9 desaturase) [K00507; EC 1.14.19.1]
- GK (128144940): glycerol kinase [K00864; EC 2.7.1.30]
- LPL (128137180): (RefSeq) lipoprotein lipase [K01059; EC 3.1.1.34]
- 128153326: interstitial collagenase-like [K01388; EC 3.4.24.7]
- PCK2 (128138270): phosphoenolpyruvate carboxykinase (GTP) [K01596; EC 4.1.1.32]
- PCK1 (128141050): phosphoenolpyruvate carboxykinase (GTP) [K01596; EC 4.1.1.32]
- 128136281: hydroxymethylglutaryl-CoA synthase [K01641; EC 2.3.3.10]
- HMGCS1 (128137906): hydroxymethylglutaryl-CoA synthase [K01641; EC 2.3.3.10]
- HMGCS2 (128147784): hydroxymethylglutaryl-CoA synthase [K01641; EC 2.3.3.10]
- ACSL1 (128138555): long-chain-fatty-acid---CoA ligase [K01897; EC 6.2.1.3]
- ACSL5 (128147162): long-chain-fatty-acid---CoA ligase [K01897; EC 6.2.1.3]
- ACSL3 (128148749): long-chain-fatty-acid---CoA ligase [K01897; EC 6.2.1.3]
- ACSL4 (128153702): long-chain-fatty-acid---CoA ligase [K01897; EC 6.2.1.3]
- ACSL6 (128154992): long-chain-fatty-acid---CoA ligase [K01897; EC 6.2.1.3]
- PPARD (128154438): peroxisome proliferator-activated receptor delta [K04504]
- SORBS1 (128146714): sorbin and SH3 domain containing protein 1 [K06086]
- CD36 (128143263): CD36 antigen [K06259]
- ILK (128153192): integrin-linked kinase [K06272; EC 2.7.11.1]
- PDPK1 (128134545): 3-phosphoinositide dependent protein kinase-1 [K06276; EC 2.7.11.1]
- PPARA (128142614): peroxisome proliferator-activated receptor alpha [K07294]
- ADIPOQ (128149470): adiponectin [K07296]
- 128151212: sterol 12-alpha-hydroxylase [K07431; EC 1.14.14.139]
- ACAA1 (128150940): acetyl-CoA acyltransferase 1 [K07513; EC 2.3.1.16]
- EHHADH (128149283): enoyl-CoA hydratase / 3-hydroxyacyl-CoA dehydrogenase / 3,2-trans-enoyl-CoA isomerase [K07514; EC 4.2.1.17, 1.1.1.35, 5.3.3.8]
- RXRA (128154309): retinoid X receptor alpha [K08524]
- RXRG (128148209): retinoid X receptor gamma [K08526]
- PPARG (128137449): peroxisome proliferator-activated receptor gamma [K08530]
- NR1H3 (128139514): liver X receptor alpha [K08536]
- SLC27A1 (128147510): solute carrier family 27 (fatty acid transporter), member 1/4 [K08745; EC 6.2.1.-]
- SLC27A4 (128154152): solute carrier family 27 (fatty acid transporter), member 1/4 [K08745; EC 6.2.1.-]
- SLC27A5 (128135780): solute carrier family 27 (fatty acid transporter), member 2 [K08746; EC 6.2.1.-, 6.2.1.3]
- SLC27A2 (128151257): solute carrier family 27 (fatty acid transporter), member 2 [K08746; EC 6.2.1.-, 6.2.1.3]
- SLC27A6 (128137517): solute carrier family 27 (fatty acid transporter), member 6 [K08749]
- FABP1 (128138967): fatty acid-binding protein 1, liver [K08750]
- FABP2 (128154126): fatty acid-binding protein 2, intestinal [K08751]
- FABP3 (128152997): fatty acid-binding protein 3, muscle and heart [K08752]
- 128142277: fatty acid-binding protein 5, epidermal [K08754]
- FABP6 (128154942): fatty acid-binding protein 6, ileal (gastrotropin) [K08755]
- APOA1 (128141658): apolipoprotein A-I [K08757]
- 128146507: apolipoprotein A-II [K08758]
- APOC3 (128141168): apolipoprotein C-III [K08759]
- PLTP (128139858): phospholipid transfer protein [K08761]
- DBI (128144423): diazepam-binding inhibitor (GABA receptor modulator, acyl-CoA-binding protein) [K08762]
- SCP2 (128147924): sterol carrier protein 2 [K08764; EC 2.3.1.176]
- CPT1A (128152466): carnitine O-palmitoyltransferase 1, liver isoform [K08765; EC 2.3.1.21]
- CPT2 (128147799): carnitine O-palmitoyltransferase 2 [K08766; EC 2.3.1.21]
- PLIN1 (128151329): perilipin-1 [K08768]
- UBB (128145461): ubiquitin B/C [K08770]
- UBC (128148819): ubiquitin B/C [K08770]
- APOA5 (128141662): apolipoprotein A-V [K09025]
- ACOX2 (128136417): 3alpha,7alpha,12alpha-trihydroxy-5beta-cholestanoyl-CoA 24-hydroxylase [K10214; EC 1.17.99.3]
- 128152955: acyl-CoA 6-desaturase (Delta-6 desaturase) [K10226; EC 1.14.19.3]
- ACSBG2 (128148105): long-chain-fatty-acid---CoA ligase [K15013; EC 6.2.1.3]
- ACSBG1 (128150846): long-chain-fatty-acid---CoA ligase [K15013; EC 6.2.1.3]
- CPT1B (128143446): carnitine O-palmitoyltransferase 1, muscle isoform [K19523; EC 2.3.1.21]

Name of this pathway: PPAR signaling pathway - Harpia harpyja (harpy eagle)
KEGG pathway hhar03320
Class: Organismal Systems > Endocrine system

Peroxisome proliferator-activated receptors (PPARs) are nuclear hormone receptors that are activated by fatty acids and their derivatives. PPAR has three subtypes (PPARalpha, beta/delta, and gamma) showing different expression patterns in vertebrates. Each of them is encoded in a separate gene and binds fatty acids and eicosanoids. PPARalpha plays a role in the clearance of circulating or cellular lipids via the regulation of gene expression involved in lipid metabolism in liver and skeletal muscle. PPARbeta/delta is involved in lipid oxidation and cell proliferation. PPARgamma promotes adipocyte differentiation to enhance blood glucose uptake.
